Polypeptide chain elongation in Candidatus Competibacter denitrificans Run_A_D11

Class: Protein biosynthesis. Proteins placed by automatic annotation (unreviewed entries).

Other members. Genes: efp (BN873_340079, W6MDD8)
